Organism: Deinococcus grandis. Proteins placed by automatic annotation (unreviewed entries).

Sub-pathway: AMP from IMP
Step 1 of 2: adenylosuccinate synthase (EC 6.3.4.4). Genes: purA (DEIGR_102528, A0A117DRD3)
  IMP + L-aspartate + GTP = N(6)-(1,2-dicarboxyethyl)-AMP + GDP + phosphate + 2 H(+) [RHEA:15753]
Step 2 of 2: adenylosuccinate lyase (EC 4.3.2.2). Genes: DEIGR_102014 (A0A124BRR0)
  (2S)-2-[5-amino-1-(5-phospho-beta-D-ribosyl)imidazole-4-carboxamido]succinate = 5-amino-1-(5-phospho-beta-D-ribosyl)imidazole-4-carboxamide + fumarate [RHEA:23920]
  N(6)-(1,2-dicarboxyethyl)-AMP = fumarate + AMP [RHEA:16853]

Pathway: AMP biosynthesis via de novo pathway (purine metabolism) in Deinococcus grandis.
